Organism: Paenibacillus endophyticus. Proteins placed by automatic annotation (unreviewed entries).

Member: cytochrome-c oxidase (EC 7.1.1.9). Genes: FHS16_005218 (A0A7W5GCQ6)
  4 Fe(II)-[cytochrome c] + O2 + 8 H(+)(in) = 4 Fe(III)-[cytochrome c] + 2 H2O + 4 H(+)(out) [RHEA:11436]

Pathway: oxidative phosphorylation (energy metabolism) in Paenibacillus endophyticus.
